UDP-N-acetylgalactosamine biosynthesis

Organism: Rosa chinensis
Source: Plant Reactome R-RCH-1119386; GO: UDP-N-acetylgalactosamine biosynthetic process (GO:0019277)

Inferred computationally, by protein orthology, from the curated rice pathway; names of forms and residue numbers follow that pathway's proteins.

Part of: Secondary metabolism

Steps in order:

Step 1: Glucosamine-phosphate N-acetyltransferase
Inputs: Ac-CoA + GlcN6P
Outputs: CoA-SH + AcGlcN6P
Location: cytosol
Catalysed by: LOC112192472, glucosamine 6-phosphate N-acetyltransferase activity (EC 2.3.1.4)
Where:
  Ac-CoA = acetyl-CoA(4-)
  GlcN6P = alpha-D-glucosamine 6-phosphate(1-)
  CoA-SH = coenzyme A(4-)
  AcGlcN6P = N-acetyl-D-glucosamine 6-phosphate(2-)
Next: step 2

Step 2: Phosphoacetylglucosamine mutase
Inputs: AcGlcN6P
Outputs: AcGlcN1P
Location: cytosol
Catalysed by: LOC112176612, phosphoacetylglucosamine mutase activity (EC 5.4.2.3)
Where:
  AcGlcN1P = N-acetyl-alpha-D-glucosamine 1-phosphate(2-)

Members (2): LOC112176612, LOC112192472